# Non-homologous end-joining - Aspergillus fischeri
KEGG pathway nfi03450
Organism: Aspergillus fischeri (Eukaryotes > Fungi > Ascomycetes > Eurotiomycetes)
Genes are placed on KEGG's reference pathway by orthology. The organism may not use every step.
Class: Genetic Information Processing > Replication and repair

Nonhomologous end joining (NHEJ) eliminates DNA double-strand breaks (DSBs) by direct ligation. NHEJ involves binding of the KU heterodimer to double-stranded DNA ends, recruitment of DNA-PKcs (MRX complex in yeast), processing of ends, and recruitment of the DNA ligase IV (LIG4)-XRCC4 complex, which brings about ligation. A recent study shows that bacteria accomplish NHEJ using just two proteins (Ku and DNA ligase), whereas eukaryotes require many factors. NHEJ repairs DSBs at all stages of the cell cycle, bringing about the ligation of two DNA DSBs without the need for sequence homology, and so is error-prone.

Genes
  NFIA_079530: DSB repair complex subunit Ku70, putative [K10884]
  NFIA_035020: Ku family DNA helicase, putative [K10885]
  NFIA_020180: conserved hypothetical protein [K10887; EC 3.1.-.-]
  NFIA_039650: ATP-dependent DNA ligase, putative [K10777; EC 6.5.1.1]
  NFIA_075240: DNA ligase, putative [K10777; EC 6.5.1.1]
  NFIA_103640: DNA repair protein Rad50 [K10866; EC 3.6.-.-]
  NFIA_057100: meiotic recombination protein Mre11 [K10865]
  NFIA_015160: DNA polymerase POL4, putative [K10981; EC 2.7.7.7]
  NFIA_084420: terminal deoxynucleotidyl transferase, putative [K10981; EC 2.7.7.7]
  NFIA_071190: Flap endonuclease, putative [K04799; EC 3.1.-.-]
